Clusters of the STRING functional association network
Organism: Anopheles epiroticus

Mixed, incl. Cysteine rich repeat, tripleX, and Galactoside binding: A0A182P2V9 (DUF1713 domain-containing protein); A0A182P2W0 (Uncharacterized protein); A0A182P948 (Uncharacterized protein); A0A182PFA1 (Chitin-binding type-2 domain-containing protein); A0A182PKB2 (Uncharacterized protein); A0A182PM01 (SECA_MOTOR_DEAD domain-containing protein); A0A182PNF1 (Asp_Arg_Hydrox domain-containing protein); A0A182PNX8 (Galectin); A0A182PQ31 (Uncharacterized protein); A0A240PM55 (Uncharacterized protein); A0A240PPW1 (Uncharacterized protein)
Mixed, incl. Galactoside binding, and Aromatic amino acid transport: A0A182P948 (Uncharacterized protein); A0A182PFA1 (Chitin-binding type-2 domain-containing protein); A0A182PNF1 (Asp_Arg_Hydrox domain-containing protein); A0A182PNX8 (Galectin); A0A182PQ31 (Uncharacterized protein)
Chitin deacetylase activity, and Glycoside hydrolase/deacetylase, beta/alpha-barrel: A0A182PKS0 (Uncharacterized protein); A0A182PMW5 (Chitin-binding type-2 domain-containing protein); A0A182PMW6 (NodB homology domain-containing protein); A0A182PMW7 (Chitin-binding type-2 domain-containing protein); A0A182PT89 (Chitin-binding type-2 domain-containing protein); A0A182PT90 (Uncharacterized protein)
Arp2/3 protein complex: A0A182P896 (Actin-related protein 2/3 complex subunit 5); A0A182P8B0 (Actin-related protein 2/3 complex subunit); A0A182PFP6 (Uncharacterized protein); A0A182PHC4 (Uncharacterized protein); A0A182PSJ3 (Actin-related protein 2/3 complex subunit 3); A0A182PTS0 (Actin-related protein 2/3 complex subunit 4)
Galectin, and Galactoside-binding lectin: A0A182P0R4 (Galectin); A0A182P9Q3 (Galectin); A0A182PG95 (Galectin); A0A182PGT7 (Uncharacterized protein); A0A182PJ52 (Galectin)
Degradation of aromatic compounds, and Ndr family: A0A182P8J2 (AMMECR1 domain-containing protein); A0A182PBW7 (Uncharacterized protein); A0A182PE64 (Uncharacterized protein); A0A182PM18 (Uncharacterized protein); A0A182PVR3 (Uncharacterized protein)
Various types of N-glycan biosynthesis, and Glycosyl hydrolase, all-beta: A0A182NZS3 (Glyco_tran_10_N domain-containing protein); A0A182P218 (Fucosidase_C domain-containing protein); A0A182P2V6 (Alpha-galactosidase); A0A182P424 (JmjC domain-containing protein); A0A182P433 (Alpha-mannosidase); A0A182P458 (Uncharacterized protein); A0A182P557 (Beta-galactosidase); A0A182P558 (Uncharacterized protein); A0A182P5X9 (Uncharacterized protein); A0A182P6H2 (Uncharacterized protein); A0A182P7X4 (Uncharacterized protein); A0A182P7X5 (alpha-1,2-Mannosidase); A0A182P824 (Alpha-galactosidase); A0A182PC20 (Alpha-(1,6)-fucosyltransferase); A0A182PCN3 (Uncharacterized protein); A0A182PCQ2 (Uncharacterized protein); A0A182PDH5 (Uncharacterized protein); A0A182PDR8 (Hexosyltransferase); A0A182PE18 (Hexosyltransferase); A0A182PF15 (DUF3668 domain-containing protein); A0A182PF18 (Uncharacterized protein); A0A182PFH7 (Uncharacterized protein); A0A182PFL6 (Uncharacterized protein); A0A182PGK5 (Glucosylceramidase); A0A182PIM0 (Uncharacterized protein); A0A182PIY8 (alpha-1,2-Mannosidase); A0A182PLF8 (Uncharacterized protein); A0A182PP01 (Uncharacterized protein); A0A182PP76 (Sulfotransfer_1 domain-containing protein); A0A182PPJ8 (Uncharacterized protein); A0A182PQA4 (Uncharacterized protein); A0A182PR48 (Uncharacterized protein); A0A182PRK0 (Hexosyltransferase); A0A182PS65 (Glyco_hydro_20 domain-containing protein); A0A182PT18 (Glyco_tran_10_N domain-containing protein); A0A182PTQ9 (Beta-hexosaminidase); A0A182PUA8 (Gal_mutarotas_2 domain-containing protein); A0A182PUU4 (Beta-hexosaminidase); A0A182PVA2 (Uncharacterized protein); A0A182PVM6 (Uncharacterized protein)
Mixed, incl. Other glycan degradation, and Glycosphingolipid biosynthesis - lacto and neolacto series: A0A182NZS3 (Glyco_tran_10_N domain-containing protein); A0A182P218 (Fucosidase_C domain-containing protein); A0A182P2V6 (Alpha-galactosidase); A0A182P458 (Uncharacterized protein); A0A182P557 (Beta-galactosidase); A0A182P558 (Uncharacterized protein); A0A182P824 (Alpha-galactosidase); A0A182PCN3 (Uncharacterized protein); A0A182PCQ2 (Uncharacterized protein); A0A182PDH5 (Uncharacterized protein); A0A182PDR8 (Hexosyltransferase); A0A182PE18 (Hexosyltransferase); A0A182PF15 (DUF3668 domain-containing protein); A0A182PF18 (Uncharacterized protein); A0A182PFL6 (Uncharacterized protein); A0A182PGK5 (Glucosylceramidase); A0A182PIM0 (Uncharacterized protein); A0A182PP01 (Uncharacterized protein); A0A182PQA4 (Uncharacterized protein); A0A182PR48 (Uncharacterized protein); A0A182PRK0 (Hexosyltransferase); A0A182PS65 (Glyco_hydro_20 domain-containing protein); A0A182PTQ9 (Beta-hexosaminidase); A0A182PUA8 (Gal_mutarotas_2 domain-containing protein); A0A182PUU4 (Beta-hexosaminidase); A0A182PVA2 (Uncharacterized protein); A0A182PVM6 (Uncharacterized protein)
Other glycan degradation, and Glycoside hydrolase family 31: A0A182P218 (Fucosidase_C domain-containing protein); A0A182P2V6 (Alpha-galactosidase); A0A182P557 (Beta-galactosidase); A0A182P558 (Uncharacterized protein); A0A182P824 (Alpha-galactosidase); A0A182PDH5 (Uncharacterized protein); A0A182PF15 (DUF3668 domain-containing protein); A0A182PF18 (Uncharacterized protein); A0A182PFL6 (Uncharacterized protein); A0A182PGK5 (Glucosylceramidase); A0A182PQA4 (Uncharacterized protein); A0A182PR48 (Uncharacterized protein); A0A182PTQ9 (Beta-hexosaminidase); A0A182PUA8 (Gal_mutarotas_2 domain-containing protein); A0A182PUU4 (Beta-hexosaminidase); A0A182PVA2 (Uncharacterized protein)
Glycosphingolipid biosynthesis - ganglio series, and Glycosylceramide catabolic process: A0A182P2V6 (Alpha-galactosidase); A0A182P557 (Beta-galactosidase); A0A182P558 (Uncharacterized protein); A0A182P824 (Alpha-galactosidase); A0A182PDH5 (Uncharacterized protein); A0A182PF18 (Uncharacterized protein); A0A182PFL6 (Uncharacterized protein); A0A182PGK5 (Glucosylceramidase); A0A182PTQ9 (Beta-hexosaminidase); A0A182PUU4 (Beta-hexosaminidase); A0A182PVA2 (Uncharacterized protein)
Glycosphingolipid biosynthesis - globo and isoglobo series: A0A182P2V6 (Alpha-galactosidase); A0A182P558 (Uncharacterized protein); A0A182P824 (Alpha-galactosidase); A0A182PDH5 (Uncharacterized protein); A0A182PTQ9 (Beta-hexosaminidase); A0A182PUU4 (Beta-hexosaminidase)
Glycosphingolipid biosynthesis - lacto and neolacto series, and Lewis blood group biosynthesis: A0A182NZS3 (Glyco_tran_10_N domain-containing protein); A0A182P458 (Uncharacterized protein); A0A182PCN3 (Uncharacterized protein); A0A182PCQ2 (Uncharacterized protein); A0A182PDR8 (Hexosyltransferase); A0A182PE18 (Hexosyltransferase); A0A182PIM0 (Uncharacterized protein); A0A182PP01 (Uncharacterized protein); A0A182PRK0 (Hexosyltransferase); A0A182PS65 (Glyco_hydro_20 domain-containing protein); A0A182PVM6 (Uncharacterized protein)
N-Glycan antennae elongation, and beta-1,3-galactosyltransferase activity: A0A182PCN3 (Uncharacterized protein); A0A182PCQ2 (Uncharacterized protein); A0A182PDR8 (Hexosyltransferase); A0A182PIM0 (Uncharacterized protein); A0A182PP01 (Uncharacterized protein)
Alpha-mannosidase activity, and Catalytic activity, acting on a glycoprotein: A0A182P424 (JmjC domain-containing protein); A0A182P433 (Alpha-mannosidase); A0A182P5X9 (Uncharacterized protein); A0A182P6H2 (Uncharacterized protein); A0A182P7X4 (Uncharacterized protein); A0A182P7X5 (alpha-1,2-Mannosidase); A0A182PC20 (Alpha-(1,6)-fucosyltransferase); A0A182PFH7 (Uncharacterized protein); A0A182PIY8 (alpha-1,2-Mannosidase); A0A182PLF8 (Uncharacterized protein); A0A182PP76 (Sulfotransfer_1 domain-containing protein); A0A182PPJ8 (Uncharacterized protein); A0A182PT18 (Glyco_tran_10_N domain-containing protein)
Alpha mannosidase, middle domain, and N-glycan fucosylation: A0A182P424 (JmjC domain-containing protein); A0A182P433 (Alpha-mannosidase); A0A182P6H2 (Uncharacterized protein); A0A182PC20 (Alpha-(1,6)-fucosyltransferase); A0A182PLF8 (Uncharacterized protein); A0A182PT18 (Glyco_tran_10_N domain-containing protein)
Mucin type O-glycan biosynthesis, and Rab3GAP catalytic subunit: A0A182P0I0 (Uncharacterized protein); A0A182P0I2 (Uncharacterized protein); A0A182P1B4 (Polypeptide N-acetylgalactosaminyltransferase); A0A182P4A9 (Uncharacterized protein); A0A182P4B0 (Polypeptide N-acetylgalactosaminyltransferase); A0A182P7U3 (Uncharacterized protein); A0A182PBN7 (Uncharacterized protein); A0A182PBN8 (Uncharacterized protein); A0A182PBP0 (Polypeptide N-acetylgalactosaminyltransferase); A0A182PF97 (Polypeptide N-acetylgalactosaminyltransferase); A0A182PGW3 (Uncharacterized protein); A0A182PIK5 (Glyco_trans_2-like domain-containing protein); A0A182PIK6 (Polypeptide N-acetylgalactosaminyltransferase); A0A182PIP9 (Polypeptide N-acetylgalactosaminyltransferase); A0A182PJB0 (Uncharacterized protein); A0A182PJL2 (Glycoprotein-N-acetylgalactosamine 3-beta-galactosyltransferase 1); A0A182PLE6 (Polypeptide N-acetylgalactosaminyltransferase); A0A182PLI6 (Polypeptide N-acetylgalactosaminyltransferase); A0A182PML8 (Uncharacterized protein); A0A182PTI8 (Polypeptide N-acetylgalactosaminyltransferase); A0A182PV08 (UDENN domain-containing protein); A0A182PXV8 (Uncharacterized protein)
Mucin type O-glycan biosynthesis: A0A182P1B4 (Polypeptide N-acetylgalactosaminyltransferase); A0A182P4B0 (Polypeptide N-acetylgalactosaminyltransferase); A0A182PF97 (Polypeptide N-acetylgalactosaminyltransferase); A0A182PIK5 (Glyco_trans_2-like domain-containing protein); A0A182PIK6 (Polypeptide N-acetylgalactosaminyltransferase); A0A182PJL2 (Glycoprotein-N-acetylgalactosamine 3-beta-galactosyltransferase 1); A0A182PLE6 (Polypeptide N-acetylgalactosaminyltransferase); A0A182PLI6 (Polypeptide N-acetylgalactosaminyltransferase); A0A182PTI8 (Polypeptide N-acetylgalactosaminyltransferase); A0A182PXV8 (Uncharacterized protein)
O-glycan processing, core 1, and N-acetylgalactosaminyltransferase: A0A182P1B4 (Polypeptide N-acetylgalactosaminyltransferase); A0A182PF97 (Polypeptide N-acetylgalactosaminyltransferase); A0A182PJL2 (Glycoprotein-N-acetylgalactosamine 3-beta-galactosyltransferase 1); A0A182PTI8 (Polypeptide N-acetylgalactosaminyltransferase); A0A182PXV8 (Uncharacterized protein)
Mixed, incl. Rab3GAP catalytic subunit, and Sigma-54 interaction domain, ATP-binding site 1: A0A182P0I0 (Uncharacterized protein); A0A182P0I2 (Uncharacterized protein); A0A182PGW3 (Uncharacterized protein); A0A182PJB0 (Uncharacterized protein); A0A182PML8 (Uncharacterized protein); A0A182PV08 (UDENN domain-containing protein)
GPI anchor metabolic process, and N-Glycan biosynthesis: A0A182P0G4 (Metallophos domain-containing protein); A0A182P0S5 (GPI inositol-deacylase); A0A182P0T6 (PIG-P domain-containing protein); A0A182P1C0 (Uncharacterized protein); A0A182P267 (TM2 domain-containing protein); A0A182P3W0 (acidPPc domain-containing protein); A0A182P3X6 (Uncharacterized protein); A0A182P435 (G_PROTEIN_RECEP_F1_2 domain-containing protein); A0A182P4N0 (Uncharacterized protein); A0A182P4Y1 (Uncharacterized protein); A0A182P6C7 (Uncharacterized protein); A0A182P793 (Mannosyltransferase); A0A182P8R2 (Uncharacterized protein); A0A182P924 (Mannosyltransferase); A0A182PAI3 (GPI-anchor transamidase); A0A182PAW0 (Glyco_trans_2-like domain-containing protein); A0A182PCI1 (Metallophos domain-containing protein); A0A182PDP9 (Uncharacterized protein); A0A182PE48 (PigN domain-containing protein); A0A182PFD0 (Mannosyltransferase); A0A182PFI6 (Dolichol-phosphate mannosyltransferase subunit 1); A0A182PG14 (Phosphatidylinositol-glycan biosynthesis class W protein); A0A182PHY2 (Dolichol-phosphate mannosyltransferase subunit 3); A0A182PJU8 (Post-GPI attachment to proteins factor 3); A0A182PJZ5 (Uncharacterized protein); A0A182PK42 (Alpha-1,3-glucosyltransferase); A0A182PLQ8 (Uncharacterized protein); A0A182PMA8 (Uncharacterized protein); A0A182PN08 (Uncharacterized protein); A0A182PNR4 (Uncharacterized protein); A0A182PNR6 (Uncharacterized protein); A0A182PNX1 (Uncharacterized protein); A0A182PPE2 (S5A_REDUCTASE domain-containing protein); A0A182PPJ7 (Uncharacterized protein); A0A182PQE3 (S5A_REDUCTASE domain-containing protein); A0A182PQE9 (MFS domain-containing protein); A0A182PQU5 (Uncharacterized protein); A0A182PS35 (Uncharacterized protein); A0A182PS42 (Uncharacterized protein); A0A182PTU0 (Uncharacterized protein); A0A182PTV9 (Uncharacterized protein); A0A182PU82 (Uncharacterized protein); A0A182PVS4 (GPI mannosyltransferase 1); A0A182PW65 (Uncharacterized protein); A0A182PWA0 (PGRP domain-containing protein); A0A182PWE4 (Uncharacterized protein); A0A3F2YWG6 (PGRP domain-containing protein); A0A3F2YWK3 (Uncharacterized protein); A0A3F2YWK4 (Uncharacterized protein); A0A3F2YWL2 (Uncharacterized protein)
GPI anchor metabolic process, and Oligosaccharide-lipid intermediate biosynthetic process: A0A182P0G4 (Metallophos domain-containing protein); A0A182P0S5 (GPI inositol-deacylase); A0A182P0T6 (PIG-P domain-containing protein); A0A182P1C0 (Uncharacterized protein); A0A182P267 (TM2 domain-containing protein); A0A182P3W0 (acidPPc domain-containing protein); A0A182P3X6 (Uncharacterized protein); A0A182P435 (G_PROTEIN_RECEP_F1_2 domain-containing protein); A0A182P4N0 (Uncharacterized protein); A0A182P4Y1 (Uncharacterized protein); A0A182P6C7 (Uncharacterized protein); A0A182P793 (Mannosyltransferase); A0A182P924 (Mannosyltransferase); A0A182PAI3 (GPI-anchor transamidase); A0A182PAW0 (Glyco_trans_2-like domain-containing protein); A0A182PCI1 (Metallophos domain-containing protein); A0A182PDP9 (Uncharacterized protein); A0A182PE48 (PigN domain-containing protein); A0A182PFD0 (Mannosyltransferase); A0A182PFI6 (Dolichol-phosphate mannosyltransferase subunit 1); A0A182PG14 (Phosphatidylinositol-glycan biosynthesis class W protein); A0A182PHY2 (Dolichol-phosphate mannosyltransferase subunit 3); A0A182PJU8 (Post-GPI attachment to proteins factor 3); A0A182PJZ5 (Uncharacterized protein); A0A182PK42 (Alpha-1,3-glucosyltransferase); A0A182PLQ8 (Uncharacterized protein); A0A182PMA8 (Uncharacterized protein); A0A182PN08 (Uncharacterized protein); A0A182PNR4 (Uncharacterized protein); A0A182PNR6 (Uncharacterized protein); A0A182PNX1 (Uncharacterized protein); A0A182PPE2 (S5A_REDUCTASE domain-containing protein); A0A182PPJ7 (Uncharacterized protein); A0A182PQE3 (S5A_REDUCTASE domain-containing protein); A0A182PQE9 (MFS domain-containing protein); A0A182PQU5 (Uncharacterized protein); A0A182PS35 (Uncharacterized protein); A0A182PS42 (Uncharacterized protein); A0A182PTU0 (Uncharacterized protein); A0A182PTV9 (Uncharacterized protein); A0A182PU82 (Uncharacterized protein); A0A182PVS4 (GPI mannosyltransferase 1); A0A182PW65 (Uncharacterized protein); A0A182PWE4 (Uncharacterized protein)
GPI anchor metabolic process, and Oligosaccharide-lipid intermediate biosynthetic process: A0A182P0G4 (Metallophos domain-containing protein); A0A182P0S5 (GPI inositol-deacylase); A0A182P0T6 (PIG-P domain-containing protein); A0A182P1C0 (Uncharacterized protein); A0A182P267 (TM2 domain-containing protein); A0A182P3W0 (acidPPc domain-containing protein); A0A182P3X6 (Uncharacterized protein); A0A182P4N0 (Uncharacterized protein); A0A182P4Y1 (Uncharacterized protein); A0A182P6C7 (Uncharacterized protein); A0A182P793 (Mannosyltransferase); A0A182P924 (Mannosyltransferase); A0A182PAI3 (GPI-anchor transamidase); A0A182PAW0 (Glyco_trans_2-like domain-containing protein); A0A182PCI1 (Metallophos domain-containing protein); A0A182PDP9 (Uncharacterized protein); A0A182PE48 (PigN domain-containing protein); A0A182PFD0 (Mannosyltransferase); A0A182PFI6 (Dolichol-phosphate mannosyltransferase subunit 1); A0A182PHY2 (Dolichol-phosphate mannosyltransferase subunit 3); A0A182PJU8 (Post-GPI attachment to proteins factor 3); A0A182PJZ5 (Uncharacterized protein); A0A182PK42 (Alpha-1,3-glucosyltransferase); A0A182PLQ8 (Uncharacterized protein); A0A182PMA8 (Uncharacterized protein); A0A182PN08 (Uncharacterized protein); A0A182PNX1 (Uncharacterized protein); A0A182PPJ7 (Uncharacterized protein); A0A182PQE3 (S5A_REDUCTASE domain-containing protein); A0A182PQE9 (MFS domain-containing protein); A0A182PQU5 (Uncharacterized protein); A0A182PS35 (Uncharacterized protein); A0A182PS42 (Uncharacterized protein); A0A182PTV9 (Uncharacterized protein); A0A182PU82 (Uncharacterized protein); A0A182PVS4 (GPI mannosyltransferase 1); A0A182PWE4 (Uncharacterized protein)
Glycosylphosphatidylinositol (GPI)-anchor biosynthesis: A0A182P0S5 (GPI inositol-deacylase); A0A182P0T6 (PIG-P domain-containing protein); A0A182P1C0 (Uncharacterized protein); A0A182P267 (TM2 domain-containing protein); A0A182P4N0 (Uncharacterized protein); A0A182P4Y1 (Uncharacterized protein); A0A182P6C7 (Uncharacterized protein); A0A182PAI3 (GPI-anchor transamidase); A0A182PE48 (PigN domain-containing protein); A0A182PJZ5 (Uncharacterized protein); A0A182PLQ8 (Uncharacterized protein); A0A182PNX1 (Uncharacterized protein); A0A182PQE9 (MFS domain-containing protein); A0A182PQU5 (Uncharacterized protein); A0A182PS35 (Uncharacterized protein); A0A182PS42 (Uncharacterized protein); A0A182PTV9 (Uncharacterized protein); A0A182PWE4 (Uncharacterized protein)
Caspase complex, and Mannose-ethanolamine phosphotransferase activity: A0A182P0S5 (GPI inositol-deacylase); A0A182P1C0 (Uncharacterized protein); A0A182P4N0 (Uncharacterized protein); A0A182P4Y1 (Uncharacterized protein); A0A182PAI3 (GPI-anchor transamidase); A0A182PE48 (PigN domain-containing protein); A0A182PJZ5 (Uncharacterized protein); A0A182PLQ8 (Uncharacterized protein); A0A182PNX1 (Uncharacterized protein); A0A182PTV9 (Uncharacterized protein)
Caspase complex: A0A182P1C0 (Uncharacterized protein); A0A182P4N0 (Uncharacterized protein); A0A182P4Y1 (Uncharacterized protein); A0A182PAI3 (GPI-anchor transamidase); A0A182PJZ5 (Uncharacterized protein)
SCAR complex: A0A182P3L7 (Uncharacterized protein); A0A182P4P8 (WH2 domain-containing protein); A0A182P5G5 (Uncharacterized protein); A0A182P7I9 (Cytoplasmic FMR1-interacting protein); A0A182PWV5 (Abi_HHR domain-containing protein)
glycosylphosphatidylinositol-N-acetylglucosaminyltransferase (GPI-GnT) complex: A0A182P0T6 (PIG-P domain-containing protein); A0A182P6C7 (Uncharacterized protein); A0A182PQU5 (Uncharacterized protein); A0A182PS42 (Uncharacterized protein); A0A182PWE4 (Uncharacterized protein)
Mixed, incl. Oligosaccharide-lipid intermediate biosynthetic process, and Dolichol-phosphate-mannose synthase complex: A0A182P3W0 (acidPPc domain-containing protein); A0A182P3X6 (Uncharacterized protein); A0A182P793 (Mannosyltransferase); A0A182P924 (Mannosyltransferase); A0A182PAW0 (Glyco_trans_2-like domain-containing protein); A0A182PDP9 (Uncharacterized protein); A0A182PFD0 (Mannosyltransferase); A0A182PFI6 (Dolichol-phosphate mannosyltransferase subunit 1); A0A182PHY2 (Dolichol-phosphate mannosyltransferase subunit 3); A0A182PK42 (Alpha-1,3-glucosyltransferase); A0A182PN08 (Uncharacterized protein); A0A182PPJ7 (Uncharacterized protein); A0A182PQE3 (S5A_REDUCTASE domain-containing protein); A0A182PU82 (Uncharacterized protein); A0A182PVS4 (GPI mannosyltransferase 1)
Dolichol-phosphate-mannose synthase complex, and Glycolipid mannosyltransferase activity: A0A182P793 (Mannosyltransferase); A0A182PAW0 (Glyco_trans_2-like domain-containing protein); A0A182PDP9 (Uncharacterized protein); A0A182PFI6 (Dolichol-phosphate mannosyltransferase subunit 1); A0A182PHY2 (Dolichol-phosphate mannosyltransferase subunit 3); A0A182PVS4 (GPI mannosyltransferase 1)
UDP-N-acetylglucosamine transferase complex, and Synthesis of Dolichyl-phosphate: A0A182P3W0 (acidPPc domain-containing protein); A0A182P3X6 (Uncharacterized protein); A0A182PN08 (Uncharacterized protein); A0A182PPJ7 (Uncharacterized protein); A0A182PQE3 (S5A_REDUCTASE domain-containing protein)
Animal peptidoglycan recognition proteins homologous to Bacteriophage T3 lysozyme., and N-acetylmuramoyl-L-alanine amidase: A0A182P8R2 (Uncharacterized protein); A0A182PWA0 (PGRP domain-containing protein); A0A3F2YWG6 (PGRP domain-containing protein); A0A3F2YWK4 (Uncharacterized protein); A0A3F2YWL2 (Uncharacterized protein)
Endoplasmic reticulum protein-containing complex, and Endoplasmic reticulum calcium ion homeostasis: A0A182NZW4 (Uncharacterized protein); A0A182P052 (Uncharacterized protein); A0A182P0L5 (Uncharacterized protein); A0A182P137 (Uncharacterized protein); A0A182P1A7 (TLC domain-containing protein); A0A182P1T1 (Uncharacterized protein); A0A182P1W0 (Uncharacterized protein); A0A182P2B9 (Dolichyl-diphosphooligosaccharide--protein glycosyltransferase subunit); A0A182P2U2 (Uncharacterized protein); A0A182P2U6 (Uncharacterized protein); A0A182P2Y4 (Signal peptidase complex catalytic subunit SEC11); A0A182P3B1 (Dolichyl-diphosphooligosaccharide--protein glycosyltransferase subunit); A0A182P3H6 (Uncharacterized protein); A0A182P3I7 (Dolichyl-diphosphooligosaccharide--protein glycosyltransferase subunit); A0A182P3S4 (Protein transport protein Sec61 subunit beta); A0A182P4C6 (Uncharacterized protein); A0A182P4Z8 (Uncharacterized protein); A0A182P660 (Oligosaccharyltransferase complex subunit); A0A182P720 (Dol-P-Glc:Glc(2)Man(9)GlcNAc(2)-PP-Dol alpha-1,2-glucosyltransferase); A0A182P8I1 (ER membrane protein complex subunit 4); A0A182PA64 (ANK_REP_REGION domain-containing protein); A0A182PBK1 (Uncharacterized protein); A0A182PCD5 (Rhomboid domain-containing protein); A0A182PCW2 (Uncharacterized protein); A0A182PDF2 (Calcium load-activated calcium channel); A0A182PES9 (Dolichyl-diphosphooligosaccharide--protein glycosyltransferase 48 kDa ); A0A182PFS4 (Plug_translocon domain-containing protein); A0A182PHU3 (Protein kinase domain-containing protein); A0A182PMC2 (ER membrane protein complex subunit 3); A0A182PMF3 (Uncharacterized protein); A0A182PNW5 (MPN domain-containing protein); A0A182PR69 (TPR_REGION domain-containing protein); A0A182PRD9 (J domain-containing protein); A0A182PRH3 (Uncharacterized protein); A0A182PSI5 (Uncharacterized protein); A0A182PSR5 (DUF2012 domain-containing protein); A0A182PTN0 (Translocon-associated protein subunit beta); A0A182PTN5 (Uncharacterized protein); A0A182PU75 (Uncharacterized protein); A0A182PVQ9 (Uncharacterized protein); A0A182PVR2 (Uncharacterized protein)
Mixed, incl. Oligosaccharyltransferase complex, and Protein targeting to ER: A0A182P052 (Uncharacterized protein); A0A182P0L5 (Uncharacterized protein); A0A182P137 (Uncharacterized protein); A0A182P1A7 (TLC domain-containing protein); A0A182P1T1 (Uncharacterized protein); A0A182P1W0 (Uncharacterized protein); A0A182P2B9 (Dolichyl-diphosphooligosaccharide--protein glycosyltransferase subunit); A0A182P2U2 (Uncharacterized protein); A0A182P2U6 (Uncharacterized protein); A0A182P2Y4 (Signal peptidase complex catalytic subunit SEC11); A0A182P3B1 (Dolichyl-diphosphooligosaccharide--protein glycosyltransferase subunit); A0A182P3I7 (Dolichyl-diphosphooligosaccharide--protein glycosyltransferase subunit); A0A182P3S4 (Protein transport protein Sec61 subunit beta); A0A182P4C6 (Uncharacterized protein); A0A182P4Z8 (Uncharacterized protein); A0A182P660 (Oligosaccharyltransferase complex subunit); A0A182P720 (Dol-P-Glc:Glc(2)Man(9)GlcNAc(2)-PP-Dol alpha-1,2-glucosyltransferase); A0A182PA64 (ANK_REP_REGION domain-containing protein); A0A182PBK1 (Uncharacterized protein); A0A182PCD5 (Rhomboid domain-containing protein); A0A182PCW2 (Uncharacterized protein); A0A182PDF2 (Calcium load-activated calcium channel); A0A182PES9 (Dolichyl-diphosphooligosaccharide--protein glycosyltransferase 48 kDa ); A0A182PFS4 (Plug_translocon domain-containing protein); A0A182PHU3 (Protein kinase domain-containing protein); A0A182PMF3 (Uncharacterized protein); A0A182PRD9 (J domain-containing protein); A0A182PRH3 (Uncharacterized protein); A0A182PSI5 (Uncharacterized protein); A0A182PTN0 (Translocon-associated protein subunit beta); A0A182PTN5 (Uncharacterized protein); A0A182PU75 (Uncharacterized protein); A0A182PVQ9 (Uncharacterized protein); A0A182PVR2 (Uncharacterized protein)
Oligosaccharyltransferase complex, and Protein targeting to ER: A0A182P1A7 (TLC domain-containing protein); A0A182P1T1 (Uncharacterized protein); A0A182P1W0 (Uncharacterized protein); A0A182P2B9 (Dolichyl-diphosphooligosaccharide--protein glycosyltransferase subunit); A0A182P2U2 (Uncharacterized protein); A0A182P2Y4 (Signal peptidase complex catalytic subunit SEC11); A0A182P3B1 (Dolichyl-diphosphooligosaccharide--protein glycosyltransferase subunit); A0A182P3I7 (Dolichyl-diphosphooligosaccharide--protein glycosyltransferase subunit); A0A182P3S4 (Protein transport protein Sec61 subunit beta); A0A182P4C6 (Uncharacterized protein); A0A182P4Z8 (Uncharacterized protein); A0A182P660 (Oligosaccharyltransferase complex subunit); A0A182P720 (Dol-P-Glc:Glc(2)Man(9)GlcNAc(2)-PP-Dol alpha-1,2-glucosyltransferase); A0A182PA64 (ANK_REP_REGION domain-containing protein); A0A182PBK1 (Uncharacterized protein); A0A182PCD5 (Rhomboid domain-containing protein); A0A182PCW2 (Uncharacterized protein); A0A182PES9 (Dolichyl-diphosphooligosaccharide--protein glycosyltransferase 48 kDa ); A0A182PFS4 (Plug_translocon domain-containing protein); A0A182PHU3 (Protein kinase domain-containing protein); A0A182PMF3 (Uncharacterized protein); A0A182PRD9 (J domain-containing protein); A0A182PRH3 (Uncharacterized protein); A0A182PSI5 (Uncharacterized protein); A0A182PTN0 (Translocon-associated protein subunit beta); A0A182PU75 (Uncharacterized protein); A0A182PVR2 (Uncharacterized protein)
